A KEGG organism pathway
Organism: Staphylococcus ratti (Prokaryotes > Bacteria > Bacilli > Staphylococcus)
The steps and any description are KEGG's general ones. This genome's genes are matched to them by orthology.

Reaction sequence 1:
(1) L-Serine => O-Phospho-L-serine. ATP + L-Serine <=> ADP + O-Phospho-L-serine (R12344, EC 2.7.1.225). Catalysed by L-serine kinase (ATP) / ParB family transcriptional regulator, heme-responsive regulator: sbnI (LN051_00270).
(2) O-Phospho-L-serine => N-[(2S)-2-Amino-2-carboxyethyl]-L-glutamate. O-Phospho-L-serine + L-Glutamate <=> N-[(2S)-2-Amino-2-carboxyethyl]-L-glutamate + Orthophosphate (R11705, EC 2.5.1.140). Catalysed by N-(2-amino-2-carboxyethyl)-L-glutamate synthase: sbnA (LN051_00230).
(3) N-[(2S)-2-Amino-2-carboxyethyl]-L-glutamate => L-2,3-Diaminopropanoate. N-[(2S)-2-Amino-2-carboxyethyl]-L-glutamate + NAD+ + H2O <=> 2-Oxoglutarate + L-2,3-Diaminopropanoate + NADH + H+ (R11655, EC 1.5.1.51). Catalysed by N-[(2S)-2-amino-2-carboxyethyl]-L-glutamate dehydrogenase: sbnB (LN051_00235).
(4) L-2,3-Diaminopropanoate + Citrate => 2-[(L-Alanin-3-ylcarbamoyl)methyl]-2-hydroxybutanedioate. ATP + L-2,3-Diaminopropanoate + Citrate <=> AMP + Diphosphate + 2-[(L-Alanin-3-ylcarbamoyl)methyl]-2-hydroxybutanedioate (R12308, EC 6.3.2.54). Catalysed by L-2,3-diaminopropanoate---citrate ligase: LN051_00250.
(5) 2-[(L-Alanin-3-ylcarbamoyl)methyl]-2-hydroxybutanedioate => 2-[(2-Aminoethylcarbamoyl)methyl]-2-hydroxybutanedioate. 2-[(L-Alanin-3-ylcarbamoyl)methyl]-2-hydroxybutanedioate <=> 2-[(2-Aminoethylcarbamoyl)methyl]-2-hydroxybutanedioate + CO2 (R12309, EC 4.1.1.117). Catalysed by 2-[(L-alanin-3-ylcarbamoyl)methyl]-2-hydroxybutanedioate decarboxylase: LN051_00265.
(6) 2-[(2-Aminoethylcarbamoyl)methyl]-2-hydroxybutanedioate => 2-[(L-Alanin-3-ylcarbamoyl)methyl]-3-(2-aminoethylcarbamoyl)-2-hydroxypropanoate. ATP + 2-[(2-Aminoethylcarbamoyl)methyl]-2-hydroxybutanedioate + L-2,3-Diaminopropanoate <=> AMP + Diphosphate + 2-[(L-Alanin-3-ylcarbamoyl)methyl]-3-(2-aminoethylcarbamoyl)-2-hydroxypropanoate (R12311, EC 6.3.2.55). Catalysed by 2-[(L-alanin-3-ylcarbamoyl)methyl]-3-(2-aminoethylcarbamoyl)-2-hydroxypropanoate/diaminobutyryl-citryl-ethanolamine synthase: sbnF (LN051_00255).
(7) 2-[(L-Alanin-3-ylcarbamoyl)methyl]-3-(2-aminoethylcarbamoyl)-2-hydroxypropanoate => Staphyloferrin B. ATP + 2-[(L-Alanin-3-ylcarbamoyl)methyl]-3-(2-aminoethylcarbamoyl)-2-hydroxypropanoate + 2-Oxoglutarate <=> AMP + Diphosphate + Staphyloferrin B (R12312, EC 6.3.2.56). Catalysed by staphyloferrin B/achromobactin synthase: sbnC (LN051_00240).

Reaction sequence 2:
(1) L-Ornithine <=> D-Ornithine (R00672, EC 5.1.1.12). Catalysed by ornithine racemase: LN051_02930.
(2) D-Ornithine + Citrate => N5-Citryl-D-ornithine. D-Ornithine + Citrate + ATP <=> N5-Citryl-D-ornithine + AMP + Diphosphate (R12353, EC 6.3.2.58). Catalysed by D-ornithine---citrate ligase: LN051_02920.
(3) N5-Citryl-D-ornithine + Citrate => Staphyloferrin A. N5-Citryl-D-ornithine + Citrate + ATP <=> Staphyloferrin A + AMP + Diphosphate (R12354, EC 6.3.2.57). Catalysed by staphyloferrin A synthase: LN051_02925.

Name of this pathway: Biosynthesis of various siderophores - Staphylococcus ratti
KEGG pathway srai00975
Class: Metabolism > Biosynthesis of other secondary metabolites

Modules complete in this genome:
- Staphyloferrin B biosynthesis, L-serine => staphyloferrin B (M00875)
- Staphyloferrin A biosynthesis, L-ornithine => staphyloferrin A (M00876)
